Organism: Homo sapiens

Components:
1. IREB2 (Iron-responsive element-binding protein 2, UniProt P48200)
2. ETF1 (Eukaryotic peptide chain release factor subunit 1, UniProt P62495)
3. MKRN3 (E3 ubiquitin-protein ligase makorin-3, UniProt Q13064)
4. PABPC1L (Polyadenylate-binding protein 1-like, UniProt Q4VXU2)
5. GSPT2 (Eukaryotic peptide chain release factor GTP-binding subunit ERF3B, UniProt Q8IYD1)
6. MKRN2 (E3 ubiquitin-protein ligase makorin-2, UniProt Q9H000)
7. PAIP1 (Polyadenylate-binding protein-interacting protein 1, UniProt Q9H074)

hu.MAP: huMAP3_05899.1
Evidence: machine learning method evidence used in automatic assertion (ECO:0008004)

Complex: Predicted complex ETF1-GSPT2-IREB2-MKRN2 and others
Complex Portal accession: CPX-15742